# Motor proteins - Manihot esculenta (cassava)
KEGG pathway mesc04814
Organism: Manihot esculenta (cassava) (Eukaryotes > Plants > Eudicots > Spurge family)
The steps and any description are KEGG's general ones. This genome's genes are matched to them by orthology.
Class: Cellular Processes > Cell motility

[Genes]
- 110612774: dynein light chain 1, cytoplasmic [K10418]
- 110617019: uncharacterized protein LOC110617019 [K10418]
- 110601033: dynein light chain LC6, flagellar outer arm [K10418]
- 110610894: dynein light chain 2, cytoplasmic [K10418]
- 110600101: dynein light chain, cytoplasmic [K10418]
- 110603768: dynein light chain LC6, flagellar outer arm [K10418]
- 110621997: uncharacterized protein LOC110621997 isoform X2 [K10418]
- 110600355: uncharacterized protein LOC110600355 [K10418]
- 110611406: dynein light chain 1, cytoplasmic [K10418]
- 110611407: dynein light chain 1, cytoplasmic [K10418]
- 110627042: dynein light chain 1, cytoplasmic [K10418]
- 110601547: LOW QUALITY PROTEIN: dynein light chain 2, cytoplasmic [K10418]
- 110621971: F-actin-capping protein subunit alpha [K10364]
- 110609564: probable F-actin-capping protein subunit beta [K10365]
- 110606192: probable F-actin-capping protein subunit beta [K10365]
- 110624851: tubulin alpha-2 chain [K07374]
- 110619444: tubulin alpha-2 chain [K07374]
- 110611764: tubulin alpha-5 chain [K07374]
- 110601703: tubulin alpha-5 chain [K07374]
- 110624233: tubulin alpha-2 chain [K07374]
- 110630552: LOW QUALITY PROTEIN: tubulin alpha-2 chain-like [K07374]
- 110622915: tubulin alpha-5 chain [K07374]
- 110599870: tubulin beta chain [K07375]
- 110616902: tubulin beta chain [K07375]
- 110622191: tubulin beta chain [K07375]
- 110617134: tubulin beta-1 chain [K07375]
- 110609500: tubulin beta-1 chain [K07375]
- 110627650: tubulin beta chain [K07375]
- 110620854: tubulin beta-5 chain [K07375]
- 110615507: tubulin beta chain [K07375]
- 110615236: tubulin beta-6 chain [K07375]
- 110617528: tubulin beta chain [K07375]
- 110609248: tubulin beta-2 chain [K07375]
- 110617699: tubulin beta-8 chain [K07375]
- 110614777: tubulin gamma-1 chain [K10389]
- 110615530: tubulin gamma-1 chain [K10389]
- 110620403: kinesin-like protein KIN-5C [K10398]
- 110614179: kinesin-like protein KIN-5D [K10398]
- 110627032: kinesin-like protein KIN-5D [K10398]
- 110607222: kinesin-like protein KIN-5B [K10398]
- 110622431: kinesin-like protein KIN-5C [K10398]
- 110609450: kinesin-like protein KIN-7F [K11498]
- 110610588: kinesin-like protein NACK2 [K11498]
- 110620133: kinesin-like protein KIN-7K, chloroplastic isoform X2 [K11498]
- 110626512: kinesin-like protein KIN-7E [K11498]
- 110608463: kinesin-like protein KIN-7C, mitochondrial [K11498]
- 110614924: kinesin-like protein KIN-7C [K11498]
- 110614930: kinesin-like protein NACK1 [K11498]
- 110614941: kinesin-like protein KIN-7N isoform X1 [K11498]
- 110613716: kinesin-like protein KIN-7D, mitochondrial isoform X1 [K11498]
- 110622568: kinesin-like protein KIN-7K, chloroplastic isoform X1 [K11498]
- 110601744: kinesin-like protein KIN-7H isoform X1 [K11498]
- 110628206: kinesin-like protein KIN-7O isoform X1 [K11498]
- 110606126: kinesin-like protein KIN-7G [K11498]
- 110626407: kinesin-like protein KIN-7D, mitochondrial isoform X1 [K11498]
- 110620773: kinesin-like protein NACK1 [K11498]
- 110613448: kinesin-like protein KIN-7E [K11498]
- 110621471: kinesin-like protein KIN-8A [K26157]
- 110629138: kinesin-like protein KIN-8B [K26157]
- 110615101: kinesin-like protein KIN-8A isoform X1 [K26157]
- 110620484: kinesin-like protein KIN-10B isoform X1 [K10403]
- 110613794: kinesin-like protein KIN-12E [K10400]
- 110610420: kinesin-like protein KIN-12F [K10400]
- 110614451: kinesin-like protein KIN-12B [K10400]
- 110600783: kinesin-like protein KIN-12D isoform X1 [K10400]
- 110610355: kinesin-like protein KIN-12C isoform X1 [K10400]
- 110624147: kinesin-like protein KIN-12B isoform X1 [K10400]
- 110613061: kinesin-like protein KIN-13B isoform X1 [K10393]
- 110611714: kinesin-like protein KIN-13A [K10393]
- 110611789: kinesin-like protein KIN-13B [K10393]
- 110626714: kinesin-like protein KIN-13B isoform X1 [K10393]
- 110602321: kinesin-like protein KIN-13A [K10393]
- 122722174: kinesin-like protein KIN-13B isoform X1 [K10393]
- 110603113: kinesin-like protein KIN-14C [K10405; EC 5.6.1.4]
- 110600729: kinesin-like protein KIN-14N isoform X1 [K10405; EC 5.6.1.4]
- 110622395: kinesin-like protein KIN-14S isoform X1 [K10406]
- 110609737: kinesin-like protein KIN-14J [K10406]
- 110610801: kinesin-like protein KIN-14Q [K10406]
- 110612888: kinesin-like protein KIN-14I isoform X1 [K10406]
- 110622527: kinesin-like protein KIN-14I [K10406]
- 110623578: kinesin-like protein KIN-14P [K10406]
- 110620479: kinesin-like protein KIN-14S [K10406]
- 110620481: kinesin-like protein KIN-14L isoform X1 [K10406]
- 110620523: kinesin-like protein KIN-14G [K10406]
- 110623058: kinesin-like protein KIN-14J isoform X1 [K10406]
- 110629507: kinesin-like protein KIN-14R isoform X2 [K10406]
- 110619499: kinesin-like protein KIN-14F [K10406]
- 110603406: myosin-15 isoform X1 [K10357]
- 110621218: LOW QUALITY PROTEIN: myosin-12-like [K10357]
- 110628127: myosin-6 isoform X1 [K10357]
- 110601297: myosin-6 [K10357]
- 110622694: myosin-9 isoform X1 [K10357]
- 110629853: myosin-6 [K10357]
- 110610506: myosin-2 isoform X1 [K10357]
- 110601524: myosin-2 [K10357]
- 110610277: myosin-6 isoform X1 [K10357]
- 110612307: myosin-17 isoform X1 [K10357]
- 110621947: myosin-9 [K10357]
- 110602813: myosin-17 [K10357]
- 110608954: myosin-17-like [K10357]
- 110622366: actin isoform X1 [K10355]
- 110624427: actin [K10355]
- 110628112: actin-7 [K10355]
- 110618645: actin [K10355]
- 110618652: actin [K10355]
- 110620428: actin isoform X1 [K10355]
- 110624447: actin [K10355]
- 110628165: actin-7 [K10355]
- 110629878: actin-7 [K10355]
- 110629893: actin-7 [K10355]
